One subsystem of Path2Models BMID000000141934, a genome-scale metabolic model of Candida tropicalis (strain ATCC MYA-3404 / T1): 16 reactions and 12 genes.
The model assigns no subsystems; reactions are grouped by the KEGG pathway of their KEGG reaction, so a group may be only a fragment of its pathway. Arrows are two-way because the pipeline did not curate directions.

1. acyl-CoA: phytosphingosine N-acyltransferase, EC 2.3.1.24
   CoA + N-acyl-4-hydroxysphinganine <-> acyl-CoA + 4-hydroxysphinganine  (intracellular)
   Genes: LAG1 [CTRG_00979] or LAC1 [CTRG_02454]

2. acyl-CoA:sphingosine N-acyltransferase, EC 2.3.1.24
   H(+) + CoA + N-acyl-sphinganine <-> sphinganine + acyl-CoA  (intracellular)
   Genes: LAG1 [CTRG_00979] or LAC1 [CTRG_02454]

3. N-acylsphingosine amidohydrolase, EC 3.5.1.23
   H2O + N-acyl-sphinganine <-> sphinganine + fatty acid anion  (intracellular)
   Genes: YDC1 [CTRG_03761]

4. Phytoceramide amidohydrolase, EC 3.5.1.23
   H2O + N-acyl-4-hydroxysphinganine <-> fatty acid anion + 4-hydroxysphinganine  (intracellular)
   Genes: LAG1 [CTRG_00979] or LAC1 [CTRG_02454]

5. Sphinganine, NADPH: oxygen oxidoreductase (4-hydroxylating), EC 1.14.-.-, 1.14.13.169
   H2O + NADP(+) + 4-hydroxysphinganine <-> H(+) + sphinganine + dioxygen + NADPH  (intracellular)
   Genes: SUR2 [CTRG_01360]

6. R06519, EC 1.14.-.-
   AH2 + dioxygen + N-acyl-sphinganine <-> N-acylsphingosine + 2 H2O + an oxidized electron acceptor  (intracellular)
   Genes: DES1 [CTRG_06153]

7. UDP-glucose:N-acylsphingosine D-glucosyltransferase, EC 2.4.1.80
   H(+) + UDP + beta-D-glucosyl-(1<->1)-ceramide <-> N-acylsphingosine + UDP-D-glucose(2-)  (intracellular)
   Genes: HSX11 [CTRG_00242]

8. D-Glucosyl-N-acylsphingosine glucohydrolase, EC 3.2.1.45, 3.2.1.62
   H2O + beta-D-glucosyl-(1<->1)-ceramide <-> N-acylsphingosine + D-glucopyranose  (intracellular)
   Genes: HSX11 [CTRG_00242]

9. Dihydroceramide, NADPH: oxygen oxidoreductase (4-hydroxylating)
   H2O + NADP(+) + N-acyl-4-hydroxysphinganine <-> H(+) + dioxygen + NADPH + N-acyl-sphinganine  (intracellular)
   Genes: SUR2 [CTRG_01360]

10. Sphinganine:NADP+ 3-oxidoreductase, EC 1.1.1.102
   H(+) + 3-dehydro-D-sphinganine + NADPH <-> sphinganine + NADP(+)  (intracellular)
   Genes: KSR1 [CTRG_03069]

11. ATP:sphinganine 1-phosphotransferase, EC 2.7.1.91
   H(+) + (2S,3R)-2-azaniumyl-3-hydroxyoctadecyl phosphate + ADP <-> ATP + sphinganine  (intracellular)
   Genes: LCB4 [CTRG_03443]

12. Palmitoyl-CoA:L-serine C-palmitoyltransferase (decarboxylating), EC 2.3.1.50
   H(+) + L-serine + palmitoyl-CoA <-> CoA + CO(2) + 3-dehydro-D-sphinganine  (intracellular)
   Genes: CTRG_03040 or LCB2 [CTRG_03672]

13. Sphinganine-1-phosphate pamlmitaldehyde-lyase, EC 4.1.2.27
   (2S,3R)-2-azaniumyl-3-hydroxyoctadecyl phosphate <-> phosphoethanolamine + hexadecanal  (intracellular)
   Genes: CTRG_02474

14. sphingosine-1-phosphate palmitaldehyde-lyase (phosphoethanolamine-forming), EC 4.1.2.-, 4.1.2.27
   trans-hexadec-2-enal + phosphoethanolamine <-> sphingosine 1-phosphate  (intracellular)
   Genes: CTRG_02474

15. ATP:sphingosine 1-phosphotransferase, EC 2.7.1.91
   H(+) + sphingosine 1-phosphate + ADP <-> sphingosine(1+) + ATP  (intracellular)
   Genes: LCB4 [CTRG_03443]

16. Sulfatide sulfohydrolase, EC 3.1.6.1, 3.1.6.8
   2 H(+) + D-galactosyl-N-acylsphingosine + sulfate <-> galactosylceramide sulfate + H2O  (intracellular)
   Genes: CTRG_02415

Genes: YDC1, LAG1, LAC1, DES1, SUR2, CTRG_03040, LCB2, KSR1, HSX11, LCB4, CTRG_02474, CTRG_02415

Subsystem: Sphingolipid metabolism